alpha-Linolenic acid metabolism - Sphingomonas sinipercae
KEGG pathway ssin00592
Organism: Sphingomonas sinipercae (Prokaryotes > Bacteria > Alphaproteobacteria > Sphingomonas)
The steps and any description are KEGG's general ones. This genome's genes are matched to them by orthology.
Class: Metabolism > Lipid metabolism

Reactions:
* 3-Oxo-OPC8-CoA => OPC6-CoA. OPC6-CoA + Acetyl-CoA <=> CoA + 3-Oxo-OPC8-CoA (R07891, EC 2.3.1.16). Catalysed by acetyl-CoA acyltransferase: G7078_08010.
* 3-Oxo-OPC6-CoA => OPC4-CoA. OPC4-CoA + Acetyl-CoA <=> CoA + 3-Oxo-OPC6-CoA (R07895, EC 2.3.1.16). Catalysed by acetyl-CoA acyltransferase: G7078_08010.
* 3-Oxo-OPC4-CoA => (+)-7-Isojasmonic acid CoA. (+)-7-Isojasmonic acid CoA + Acetyl-CoA <=> CoA + 3-Oxo-OPC4-CoA (R07899, EC 2.3.1.16). Catalysed by acetyl-CoA acyltransferase: G7078_08010.
